EMBL GEMs Corynebacterium terpenotabidum Y 11: Threonine and Lysine Metabolism
Organism: Corynebacterium terpenotabidum Y 11
12 reactions and 13 genes.
The model file names no subsystems; reactions are grouped by the subsystem or pathway that their identifiers have in BiGG, VMH, KEGG or MetaCyc, so a group may be only a fragment of its pathway.

1. Aspartate kinase, EC 2.7.2.4
   L-Aspartate + ATP ⇌ 4-Phospho-L-aspartate + ADP  (cytosol)
   Genes: WP_020442109.1

2. Aspartate-semialdehyde dehydrogenase, EC 1.2.1.11
   L-Aspartate 4-semialdehyde + Nicotinamide adenine dinucleotide phosphate + Phosphate ⇌ 4-Phospho-L-aspartate + H+ + Nicotinamide adenine dinucleotide phosphate - reduced  (cytosol)
   Genes: WP_020442108.1

3. Homoserine dehydrogenase (NADPH), EC 1.1.1.3
   L-Homoserine + Nicotinamide adenine dinucleotide phosphate ⇌ L-Aspartate 4-semialdehyde + H+ + Nicotinamide adenine dinucleotide phosphate - reduced  (cytosol)
   Genes: WP_020441498.1

4. Dihydrodipicolinate synthase
   L-Aspartate 4-semialdehyde + Pyruvate → 2,3-Dihydrodipicolinate + H+ + 2 H2O  (cytosol)
   Genes: WP_020441315.1

5. Dihydrodipicolinate reductase (NADPH), EC 1.3.1.26
   2,3-Dihydrodipicolinate + H+ + Nicotinamide adenine dinucleotide phosphate - reduced → Nicotinamide adenine dinucleotide phosphate + 2,3,4,5-Tetrahydrodipicolinate  (cytosol)
   Genes: WP_020441317.1

6. Tetrahydrodipicolinate succinylase, EC 2.3.1.117
   H2O + Succinyl-CoA + 2,3,4,5-Tetrahydrodipicolinate → Coenzyme A + N-Succinyl-2-L-amino-6-oxoheptanedioate  (cytosol)
   Genes: WP_020441530.1

7. Succinyldiaminopimelate transaminase, EC 2.6.1.17
   2-Oxoglutarate + N-Succinyl-LL-2,6-diaminoheptanedioate ⇌ L-Glutamate + N-Succinyl-2-L-amino-6-oxoheptanedioate  (cytosol)
   Genes: WP_020440563.1 or WP_020441531.1

8. Homoserine kinase, EC 2.7.1.39
   ATP + L-Homoserine → ADP + H+ + O-Phospho-L-homoserine  (cytosol)
   Genes: WP_020441497.1

9. Threonine synthase, EC 4.2.3.1
   H2O + O-Phospho-L-homoserine → Phosphate + L-Threonine  (cytosol)
   Genes: WP_020441217.1

10. Succinyl-diaminopimelate desuccinylase, EC 3.5.1.18
   H2O + N-Succinyl-LL-2,6-diaminoheptanedioate → LL-2,6-Diaminoheptanedioate + Succinate  (cytosol)
   Genes: WP_052317276.1

11. Diaminopimelate epimerase, EC 5.1.1.7
   LL-2,6-Diaminoheptanedioate ⇌ Meso-2,6-Diaminoheptanedioate  (cytosol)
   Genes: WP_020441292.1

12. Diaminopimelate decarboxylase, EC 4.1.1.20
   Meso-2,6-Diaminoheptanedioate + H+ → CO2 + L-Lysine  (cytosol)
   Genes: WP_020441499.1